# Viral life cycle - HIV-1 - Glutamicibacter arilaitensis
KEGG pathway aai03250
Organism: Glutamicibacter arilaitensis (Prokaryotes > Bacteria > Actinomycetota > Glutamicibacter)
Genes are placed on KEGG's reference pathway by orthology. The organism may not use every step.
Class: Genetic Information Processing > Information processing in viruses

Genes
* ppiA (AARI_00120): peptidylprolyl isomerase [K03767; EC 5.2.1.8]
